# Streptomycin biosynthesis - Acinetobacter gyllenbergii
KEGG pathway agyl00521
Organism: Acinetobacter gyllenbergii (Prokaryotes > Bacteria > other Gammaproteobacteria > Acinetobacter)
Genes are placed on KEGG's reference pathway by orthology. The organism may not use every step.
Class: Metabolism > Biosynthesis of other secondary metabolites

Reactions
- D-Glucose 1-phosphate <=> D-Glucose 6-phosphate (R08639, EC 5.4.2.2). Catalysed by phosphomannomutase / phosphoglucomutase: FPL18_02225.
- 1D-myo-Inositol 3-phosphate => myo-Inositol. 1D-myo-Inositol 3-phosphate + H2O <=> myo-Inositol + Orthophosphate (R01187, EC 3.1.3.25). Catalysed by myo-inositol-1(or 4)-monophosphatase: FPL18_08990.
